Protein glycosylation in Saccharothrix saharensis

Class: Protein modification. Proteins placed by automatic annotation (unreviewed entries).

Other members. Genes: FHX81_3612 (A0A543JEI1)
